Organism: Solanum lycopersicum
Source: MapMan bin assignment (MapMan store resource 539)

Genes assigned to this bin (1):
- LOC101248614 (electron transfer flavoprotein subunit beta, mitochondrial)

MapMan bin: Amino acid metabolism > amino acid degradation > branched-chain amino acids > acyl-CoA dehydrogenase oxidation > ETF electron transfer flavoprotein heterodimer > subunit beta
Identifier: 4.6.7.8.1.2
Parent bin: Amino acid metabolism > amino acid degradation > branched-chain amino acids > acyl-CoA dehydrogenase oxidation > ETF electron transfer flavoprotein heterodimer
